MapMan bin: Protein modification > targeting peptide maturation
Species: Gossypium hirsutum
Database: MapMan bin assignment (PLAZA 5.0)
Identifier: 18.11
Parent bin: Protein modification
Child terms with annotated genes: Protein modification > targeting peptide maturation > endomembrane system (75); Protein modification > targeting peptide maturation > mitochondrion (31); Protein modification > targeting peptide maturation > plastid (20)

Protein modification > targeting peptide maturation > endomembrane system (75):
- Gohir.A01G155400
- Gohir.A02G015200
- Gohir.A03G016900
- Gohir.A03G034000
- Gohir.A03G088850
- Gohir.A05G023600
- Gohir.A05G071500
- Gohir.A05G102800
- Gohir.A05G125600
- Gohir.A05G287900
- Gohir.A05G384500
- Gohir.A06G056700
- Gohir.A06G119402
- Gohir.A07G068400
- Gohir.A07G120600
- Gohir.A07G142100
- Gohir.A08G000068
- Gohir.A08G131400
- Gohir.A08G241500
- Gohir.A08G250201
- Gohir.A09G018600
- Gohir.A10G075200
- Gohir.A10G100500
- Gohir.A10G136600
- Gohir.A10G147200
- Gohir.A10G229700
- Gohir.A11G089100
- Gohir.A11G224200
- Gohir.A12G025200
- Gohir.A12G120500
- Gohir.A12G148600
- Gohir.A12G230200
- Gohir.A12G256800
- Gohir.A13G016600
- Gohir.A13G109700
- Gohir.A13G219200
- Gohir.D01G094200
- Gohir.D01G154700
- Gohir.D02G016700
- Gohir.D02G114200
- Gohir.D03G134300
- Gohir.D03G151000
- Gohir.D04G031000
- Gohir.D04G083366
- Gohir.D05G025033
- Gohir.D05G025100
- Gohir.D05G074400
- Gohir.D05G102500
- Gohir.D05G126600
- Gohir.D05G289100
- Gohir.D06G055100
- Gohir.D07G072900
- Gohir.D07G124800
- Gohir.D07G148000
- Gohir.D07G157100
- Gohir.D08G008300
- Gohir.D08G152900
- Gohir.D08G201633
- Gohir.D08G262300
- Gohir.D09G033000
- Gohir.D09G167900
- Gohir.D10G076300
- Gohir.D10G130100
- Gohir.D10G139500
- Gohir.D10G243900
- Gohir.D11G009800
- Gohir.D11G093400
- Gohir.D11G238500
- Gohir.D12G094533
- Gohir.D12G152500
- Gohir.D12G231300
- Gohir.D12G258100
- Gohir.D13G017700
- Gohir.D13G112300
- Gohir.D13G222900

Protein modification > targeting peptide maturation > mitochondrion (31):
- Gohir.A01G227900
- Gohir.A04G120800
- Gohir.A05G149900
- Gohir.A05G371500
- Gohir.A06G071000
- Gohir.A06G136600
- Gohir.A06G189900
- Gohir.A07G224700
- Gohir.A07G224800
- Gohir.A08G244000
- Gohir.A09G010400
- Gohir.A11G007600
- Gohir.A11G072200
- Gohir.A13G112900
- Gohir.A13G151400
- Gohir.A13G194800
- Gohir.D01G217700
- Gohir.D04G044200
- Gohir.D04G162300
- Gohir.D05G152500
- Gohir.D06G069700
- Gohir.D06G141800
- Gohir.D06G198300
- Gohir.D07G232000
- Gohir.D08G264900
- Gohir.D09G009500
- Gohir.D11G010266
- Gohir.D11G076300
- Gohir.D13G115900
- Gohir.D13G155600
- Gohir.D13G200500

Protein modification > targeting peptide maturation > plastid (20):
- Gohir.A01G101300
- Gohir.A01G196000
- Gohir.A05G023900
- Gohir.A05G150900
- Gohir.A05G237500
- Gohir.A05G329100
- Gohir.A06G015400
- Gohir.A09G230100
- Gohir.A11G230900
- Gohir.A12G174000
- Gohir.D01G086200
- Gohir.D01G186400
- Gohir.D04G067200
- Gohir.D05G025400
- Gohir.D05G153300
- Gohir.D05G202100
- Gohir.D05G239600
- Gohir.D06G013500
- Gohir.D11G242200
- Gohir.D12G176700
